Homologous recombination - Brucella microti
KEGG pathway bmr03440
Organism: Brucella microti (Prokaryotes > Bacteria > Alphaproteobacteria > Brucella)
Genes are placed on KEGG's reference pathway by orthology. The organism may not use every step.
Class: Genetic Information Processing > Replication and repair

Genes
  recJ (BMI_I1281): single-stranded-DNA-specific exonuclease RecJ [K07462; EC 3.1.-.-]
  BMI_I1114: single-stranded DNA-binding protein family [K03111]
  recF (BMI_I3): recombination protein F [K03629]
  recO (BMI_I662): DNA repair protein RecO [K03584]
  recR (BMI_I35): recombination protein RecR [K06187]
  recA (BMI_I1213): recombinase [K03553]
  polA (BMI_I126): DNA polymerase I [K02335; EC 2.7.7.7]
  ruvA (BMI_I1723): Holliday junction DNA helicase motor protein [K03550]
  ruvB (BMI_I1722): Holliday junction DNA helicase RuvB [K03551; EC 5.6.2.4]
  ruvC (BMI_I1724): Holliday junction resolvase [K01159; EC 3.1.21.10]
  recG (BMI_II575): ATP-dependent DNA helicase RecG [K03655; EC 5.6.2.4]
  dnaE-2 (BMI_I825): DNA polymerase III subunit alpha [K02337; EC 2.7.7.7]
  dnaN (BMI_I2): DNA polymerase III subunit beta [K02338; EC 2.7.7.7]
  dnaX (BMI_I37): DNA polymerase III subunits gamma and tau [K02343; EC 2.7.7.7]
  holA (BMI_I2079): DNA polymerase III subunit delta [K02340; EC 2.7.7.7]
  BMI_I994: DNA polymerase III subunit delta [K02341; EC 2.7.7.7]
  dnaQ (BMI_I2093): DNA polymerase III subunit epsilon [K02342; EC 2.7.7.7]
  BMI_II622: exonuclease, putative [K02342; EC 2.7.7.7]
  BMI_II999: DNA polymerase III subunit epsilon [K02342; EC 2.7.7.7]
  BMI_I685: DNA polymerase III subunit chi [K02339; EC 2.7.7.7]
  priA (BMI_I1820): primosome assembly protein PriA [K04066; EC 5.6.2.4]
